CTP biosynthesis via de novo pathway in Aspergillus oryzae RIB40

Class: Pyrimidine metabolism. Proteins placed by automatic annotation (unreviewed entries).

Sub-pathway: CTP from UDP
Step 2 of 2: CTP synthase (glutamine hydrolyzing) (EC 6.3.4.2). Genes: AO090026000606 (Q2UEI3)
  UTP + L-glutamine + ATP + H2O = CTP + L-glutamate + ADP + phosphate + 2 H(+) [RHEA:26426]
